Organism: Volvox carteri
Source: VcarteriCyc enzyme list, placed on PMN pathways by enzyme name (computationally predicted pathway/genome database)

Reactions in order:
1. glycerone phosphate + NAD(P)H + H+ => sn-glycerol 3-phosphate + NAD(P)+ (EC 1.1.1.94)
   no enzyme is linked to this step in the database
2. an acyl-[acyl-carrier protein] + sn-glycerol 3-phosphate => a 2-lysophosphatidate + a soluble [acyl-carrier protein] (EC 2.3.1.15)
   enzyme: acyl-acp:sn-glycerol-3-phosphate 1-O-acyltransferase, encoded by Vocar.0002s0353, Vocar.0054s0035
3. a 2-lysophosphatidate + an acyl-[acyl-carrier protein] => a phosphatidate + a soluble [acyl-carrier protein] (EC 2.3.1.51)
   no enzyme is linked to this step in the database
4. CTP + a phosphatidate + H+ => a CDP-diacylglycerol + diphosphate (EC 2.7.7.41)
   enzyme: CTP:phosphatidate cytidyltransferase, encoded by Vocar.0015s0201, Vocar.0001s1342, Vocar.0016s0108

Genes (5): Vocar.0002s0353, Vocar.0054s0035, Vocar.0015s0201, Vocar.0001s1342, Vocar.0016s0108

The pathway described above is: CDP-diacylglycerol biosynthesis II

Identifier: PWY0-1319
Pathway class: CDP-diacylglycerol Biosynthesis
Part of: phosphatidylglycerol biosynthesis I (plastidic)
Linked pathways: glycerone phosphate -> glycolysis I (from glucose 6-phosphate); a CDP-diacylglycerol -> cardiolipin biosynthesis I -> phosphatidylserine and phosphatidylethanolamine biosynthesis I
Evidence in the reference record: experimental

Summary (from the reference record of this pathway):
This pathway occurs in the plastid. It supplies CDP-diacylglycerol for phosphatidylglycerol biosynthesis. Plastid envelop and thylakoid membranes are predominated by glycolipids. Phosphatidylglycerol is the the only phospholipid found in chloroplast thylakoids, and is critical for the structural and functional integrity of the thylakoid membranes. Note that this pathway is different from CDP-diacylglycerol biosynthesis I. For the two acyl transfer reactions, the acyl donors are acyl-ACP, not acyl-CoA. In this pathway, phosphatidylglycerol is assembled de novo from the newly synthesized fatty acids (acyl-ACPs) within the plastid. It is also referred as the prokaryotic pathway. In Arabidopsis, this pathway accounts for about 85% of phosphatidylglycerol in the plastid.
